Clusters of the STRING functional association network
Organism: Alistipes putredinis
Each line gives the genes, then the name.

OKY95905.1, OKY95906.1, OKY95907.1, OKY95908.1, OKY95909.1, OKY95910.1, BHV66_03335, OKY95387.1, OKY95388.1, OKY95281.1, OKY95126.1, OKY94340.1, OKY94341.1, OKY94287.1, OKY93210.1, BHV66_10120, OKY93096.1, OKY93097.1, OKY93098.1, OKY93099.1, OKY93100.1, OKY93101.1, OKY93006.1, OKY93007.1, OKY93008.1, OKY93009.1 -> Mostly uncharacterized, incl. Transposase, IS116/IS110/IS902, and DNA alkylation
OKY95905.1, OKY95906.1, OKY95907.1, OKY95908.1, OKY95909.1, OKY95910.1, BHV66_03335, OKY95387.1, OKY95388.1, OKY95281.1, OKY95126.1, OKY94340.1, OKY94341.1, OKY94287.1, OKY93210.1, OKY93006.1, OKY93007.1, OKY93008.1, OKY93009.1 -> Mixed, incl. Transposase, IS116/IS110/IS902, and DNA alkylation
BHV66_03335, OKY95387.1, OKY95388.1, OKY95281.1, OKY95126.1, OKY94340.1, OKY94341.1, OKY94287.1, OKY93210.1, OKY93006.1, OKY93007.1, OKY93008.1, OKY93009.1 -> Mixed, incl. Transposase, IS116/IS110/IS902, and DNA alkylation
BHV66_03335, OKY95281.1, OKY93006.1, OKY93007.1, OKY93008.1, OKY93009.1 -> Mixed, incl. DNA alkylation, and DNA/RNA polymerase superfamily
OKY95905.1, OKY95906.1, OKY95907.1, OKY95908.1, OKY95909.1, OKY95910.1 -> Mixed, incl. DEDD transposase family, and Coiled coil
BHV66_10120, OKY93096.1, OKY93097.1, OKY93098.1, OKY93099.1, OKY93100.1, OKY93101.1 -> Mixed, incl. Sequence-specific double-stranded DNA binding, and Nucleotidyl transferase AbiEii toxin, Type IV TA system
OKY96833.1, OKY96834.1, OKY96835.1, OKY94706.1, OKY94731.1, OKY94707.1, OKY94708.1 -> Outer membrane protein Omp28, and Protein of unknown function DUF6029
OKY95703.1, rnr, OKY94133.1, era, OKY93573.1, rsmA -> Mixed, incl. S1 domain, and 3-5 exonuclease
OKY96208.1, BHV66_03420, OKY95630.1, OKY95631.1, OKY95632.1, OKY95634.1, OKY95635.1, OKY95636.1, OKY95637.1, OKY95638.1, OKY95639.1, OKY95640.1, OKY95641.1, OKY95642.1, OKY95723.1, OKY95385.1, OKY94434.1, OKY93588.1, OKY93640.1, OKY93641.1, OKY93642.1, BHV66_09335, OKY93403.1, BHV66_09350, OKY93179.1, BHV66_09945, OKY93133.1, OKY93134.1, OKY93135.1, OKY93136.1, OKY93137.1, OKY93152.1, OKY93153.1, OKY93079.1, OKY93034.1, OKY93035.1, OKY93036.1, OKY93037.1, OKY93038.1, OKY93039.1, OKY93040.1, OKY93041.1, OKY93042.1, BHV66_10545, OKY92992.1, OKY92993.1, OKY92994.1 -> Mixed, incl. Phage integrase SAM-like domain, and Helix-turn-helix domain, group 17
BHV66_03420, OKY95630.1, OKY95631.1, OKY95632.1, OKY95634.1, OKY95635.1, OKY95636.1, OKY95637.1, OKY95638.1, OKY95639.1, OKY95640.1, OKY95641.1, OKY95642.1, OKY95723.1, OKY95385.1, OKY93588.1, BHV66_09335, OKY93403.1, BHV66_09350, OKY93179.1, BHV66_09945, OKY93133.1, OKY93135.1, OKY93136.1, OKY93137.1, OKY93152.1, OKY93079.1, OKY93034.1, OKY93035.1, OKY93036.1, OKY93037.1, OKY93038.1, OKY93039.1, OKY93040.1, OKY93041.1, OKY93042.1 -> Mixed, incl. Phage integrase SAM-like domain, and Endonuclease relaxase, MobA/VirD2
OKY95723.1, OKY95385.1, OKY93588.1, BHV66_09335, OKY93403.1, BHV66_09350, OKY93179.1, BHV66_09945, OKY93133.1, OKY93135.1, OKY93136.1, OKY93137.1, OKY93152.1, OKY93079.1, OKY93034.1, OKY93035.1, OKY93036.1, OKY93037.1, OKY93038.1, OKY93039.1, OKY93040.1, OKY93041.1, OKY93042.1 -> Mixed, incl. Phage integrase SAM-like domain, and Endonuclease relaxase, MobA/VirD2
OKY95723.1, OKY95385.1, BHV66_09350, OKY93179.1, BHV66_09945, OKY93133.1, OKY93135.1, OKY93136.1, OKY93137.1, OKY93152.1, OKY93036.1, OKY93037.1, OKY93038.1, OKY93039.1, OKY93040.1 -> Mixed, incl. Endonuclease relaxase, MobA/VirD2, and Arm, DNA-binding domain
BHV66_09945, OKY93133.1, OKY93135.1, OKY93136.1, OKY93137.1, OKY93036.1, OKY93037.1, OKY93038.1, OKY93039.1, OKY93040.1 -> Mixed, incl. AAA domain, and Cell projection organization
OKY93036.1, OKY93037.1, OKY93038.1, OKY93039.1, OKY93040.1 -> Cell projection organization, and Quorum sensing
BHV66_03420, OKY95630.1, OKY95631.1, OKY95632.1, OKY95634.1, OKY95635.1, OKY95636.1, OKY95637.1, OKY95638.1, OKY95639.1, OKY95640.1, OKY95641.1, OKY95642.1 -> Mixed, incl. Cro/C1-type helix-turn-helix domain, and Transglycosylase SLT domain
BHV66_03420, OKY95630.1, OKY95631.1, OKY95632.1, OKY95634.1, OKY95635.1, OKY95636.1, OKY95637.1 -> Mixed, incl. ParB/Sulfiredoxin, and Transglycosylase SLT domain
OKY95638.1, OKY95639.1, OKY95640.1, OKY95641.1, OKY95642.1 -> Mixed, incl. Bacterial mobilisation protein (MobC), and Restriction endonuclease
OKY96208.1, OKY94434.1, OKY93640.1, OKY93641.1, OKY93642.1 -> Mixed, incl. ParB/Sulfiredoxin, and Glutamate biosynthetic process
OKY96531.1, OKY96893.1, OKY96836.1, OKY96175.1, OKY95726.1, OKY93852.1, OKY93853.1, OKY93854.1, OKY93855.1, OKY93856.1, OKY93857.1, OKY93858.1, OKY93859.1, OKY93860.1, OKY93275.1, OKY93277.1, OKY93287.1, OKY93278.1, OKY93280.1, OKY93281.1, OKY93282.1, OKY93283.1, OKY93284.1, OKY93285.1, OKY93286.1, BHV66_09810, OKY93211.1, OKY92956.1, OKY92957.1, OKY92958.1, OKY92959.1, OKY92960.1, OKY92961.1 -> Mixed, incl. DNA modification, and Chromatin remodeling
OKY96531.1, OKY96893.1, OKY96836.1, OKY96175.1, OKY95726.1, OKY93855.1, OKY93856.1, OKY93275.1, OKY93277.1, OKY93287.1, OKY93278.1, OKY93280.1, OKY93281.1, OKY93282.1, OKY93283.1, OKY93284.1, OKY93285.1, OKY93286.1, BHV66_09810, OKY93211.1, OKY92956.1, OKY92957.1, OKY92958.1, OKY92959.1, OKY92960.1, OKY92961.1 -> Mixed, incl. DNA modification, and Chromatin remodeling
OKY96531.1, OKY95726.1, OKY93855.1, OKY93856.1, OKY93280.1, OKY93281.1, OKY93282.1, OKY93283.1, OKY93284.1, OKY93285.1, OKY93286.1, OKY92956.1, OKY92957.1, OKY92958.1, OKY92959.1, OKY92960.1, OKY92961.1 -> Mixed, incl. DNA modification, and Chromatin remodeling
asnS, ileS, glyQS, argS, OKY95875.1, OKY95897.1, gltX, glnS, proS, tyrS, metG, pheS, OKY94115.1, leuS, lysS, pheT, pyrG, OKY93489.1 -> tRNA aminoacylation
OKY95726.1, OKY93855.1, OKY93856.1, OKY93280.1, OKY93281.1, OKY93282.1, OKY93283.1, OKY93284.1, OKY93285.1, OKY93286.1 -> DNA restriction-modification system, and Chromatin remodeling
OKY93280.1, OKY93281.1, OKY93283.1, OKY93285.1, OKY93286.1 -> Type I restriction modification DNA specificity domain, and SWI2/SNF2 ATPase
OKY92956.1, OKY92957.1, OKY92958.1, OKY92959.1, OKY92960.1 -> Mixed, incl. SWI2/SNF2 ATPase, and DNA methylase, adenine-specific
asnS, ileS, argS, gltX, glnS, proS, tyrS, metG, pheS, leuS, lysS, pheT -> Aminoacyl-tRNA synthetase
OKY96175.1, OKY93275.1, OKY93277.1, OKY93287.1, OKY93278.1 -> Mixed, incl. Lyase, and TatD related DNase
OKY93852.1, OKY93853.1, OKY93854.1, OKY93857.1, OKY93858.1, OKY93859.1, OKY93860.1 -> Mixed, incl. Heme binding, and Toxin-antitoxin system, RelE/ParE toxin domain superfamily
ileS, argS, glnS, proS, metG, leuS -> Aminoacyl-tRNA synthetase, class Ia, anticodon-binding, and Glutamyl/glutaminyl-tRNA synthetase
OKY96519.1, OKY96521.1, OKY96522.1, OKY96841.1, OKY96842.1, OKY96896.1, OKY96255.1 -> Mixed, incl. Arginine metabolic process, and Dihydrofolate reductase
OKY96823.1, OKY96824.1, OKY96826.1, OKY96202.1, OKY96203.1, OKY96204.1, OKY96205.1, OKY96249.1, OKY96250.1, OKY96206.1, OKY96207.1, OKY96251.1, OKY95895.1, OKY95898.1, OKY95899.1, OKY95900.1, OKY95901.1, OKY95902.1, OKY95903.1, OKY95904.1, OKY95999.1, OKY96000.1, miaB, OKY95925.1, der, OKY96001.1, rimO, OKY95673.1, OKY95674.1, OKY94277.1, OKY94129.1, OKY94130.1, mscL, OKY93530.1, OKY93401.1 -> Mixed, incl. Radical SAM, alpha/beta horseshoe, and Ribosome biogenesis
OKY96202.1, OKY96203.1, OKY96204.1, OKY96205.1, OKY96249.1, OKY96250.1, OKY96206.1, OKY96207.1, OKY96251.1, OKY96000.1, miaB, rimO, OKY95673.1, OKY95674.1, OKY94129.1, OKY94130.1, OKY93530.1, OKY93401.1 -> Mixed, incl. Radical SAM, alpha/beta horseshoe, and Potassium ion transmembrane transport
OKY96249.1, OKY96250.1, OKY96206.1, OKY96207.1, OKY96251.1, OKY93530.1 -> Mixed, incl. Potassium ion transmembrane transport, and Nucleic acid-binding, OB-fold
OKY96000.1, miaB, OKY94129.1, OKY94130.1, OKY93401.1 -> Radical SAM, alpha/beta horseshoe, and Domain of unknown function DUF2179
OKY96823.1, OKY96824.1, OKY96826.1, OKY95895.1, OKY95898.1, OKY95899.1, OKY95900.1, OKY95901.1, OKY95902.1, OKY95903.1, OKY95904.1, OKY95999.1, OKY95925.1, der, OKY96001.1, OKY94277.1, mscL -> Mixed, incl. rRNA processing, and Peptidase M3A/M3B
OKY96823.1, OKY96824.1, OKY96826.1, OKY95895.1, OKY95898.1, OKY95899.1, OKY95900.1, OKY95925.1, der, OKY96001.1, OKY94277.1, mscL -> Mixed, incl. Ribosome biogenesis, and rRNA modification
OKY95925.1, der, OKY96001.1, OKY94277.1, mscL -> Mixed, incl. Cation/H+ exchanger, and Pseudouridine synthase TruA/RsuA/RluB/E/F, N-terminal
OKY95901.1, OKY95902.1, OKY95903.1, OKY95904.1, OKY95999.1 -> Peptidase M3A/M3B, and Chromate transport
OKY96537.1, OKY96675.1, OKY95883.1, OKY95885.1, OKY95886.1, OKY95887.1, BHV66_05745, OKY94329.1, OKY94367.1, OKY94331.1, OKY94254.1, OKY94256.1, OKY94257.1, OKY94258.1, OKY94259.1, OKY94293.1, OKY94087.1, OKY94192.1, OKY93909.1, OKY93923.1, OKY93760.1, OKY93804.1, OKY93511.1, OKY93512.1, OKY93513.1, OKY93514.1, OKY93356.1, OKY93347.1, OKY93351.1, OKY93070.1, OKY93071.1, OKY93072.1 -> Mixed, incl. Antiporter activity, and Fibronectin type 3 domain
OKY96537.1, OKY95883.1, OKY95885.1, OKY95886.1, OKY95887.1, BHV66_05745, OKY94329.1, OKY94367.1, OKY94331.1, OKY94254.1, OKY94256.1, OKY94257.1, OKY94258.1, OKY94259.1, OKY94293.1, OKY94087.1, OKY94192.1, OKY93909.1, OKY93923.1, OKY93760.1, OKY93804.1, OKY93070.1, OKY93071.1, OKY93072.1 -> Mixed, incl. Xenobiotic transport, and Fibronectin type 3 domain
